Organism: Triticum turgidum
Source: MapMan bin assignment (PLAZA 5.0)

Genes assigned to this bin (6):
TRITD2Av1G166670, TRITD2Av1G201500, TRITD2Bv1G139070, TRITD2Bv1G164110, TRITD7Av1G100760, TRITD7Bv1G073640

MapMan bin: Protein biosynthesis > ribosome biogenesis > rRNA biosynthesis > rRNA processing factor (IRP1)
Identifier: 17.1.1.4
Parent bin: Protein biosynthesis > ribosome biogenesis > rRNA biosynthesis
